# Phytohormone action > auxin > conjugation and degradation > indole-3-acetic acid carboxyl methyltransferase (MES17)

Organism: Eucalyptus grandis
Source: MapMan bin assignment (PLAZA 5.0)

Genes assigned to this bin (1):
- LOC104454478 (methylesterase 17)

Identifier: 11.2.3.2
Parent bin: Phytohormone action > auxin > conjugation and degradation
